MapMan bin: Cell division > meiotic recombination
Species: Cucumis sativus
Database: MapMan bin assignment (MapMan store resource 536)
Identifier: 13.3
Parent bin: Cell division
Child terms with annotated genes: Cell division > meiotic recombination > meiotic initiation (6); Cell division > meiotic recombination > meiotic double strand break initiation (12); Cell division > meiotic recombination > meiotic double strand break processing (4); Cell division > meiotic recombination > DNA strand exchange (13); Cell division > meiotic recombination > meiotic crossover (32); Cell division > meiotic recombination > meiotic exit (3)

Cell division > meiotic recombination > meiotic initiation (6):
- csav3_1g012270
- csav3_2g025450
- csav3_3g001180
- csav3_4g030040
- csav3_5g001230
- csav3_6g012840

Cell division > meiotic recombination > meiotic double strand break initiation (12):
csav3_2g019700 csav3_ung200520 csav3_1g007510 csav3_2g024630 csav3_3g008890 csav3_6g003070 csav3_ung214460 csav3_7g017280 csav3_7g018280 csav3_2g007610 csav3_1g015330 csav3_5g002400

Cell division > meiotic recombination > meiotic double strand break processing (4):
csav3_3g044350, csav3_3g010730, csav3_3g021130, csav3_7g031230

Cell division > meiotic recombination > DNA strand exchange (13):
- csav3_1g002970
- csav3_1g031640
- csav3_1g040040
- csav3_2g001260
- csav3_2g008370
- csav3_3g001070
- csav3_3g009800
- csav3_3g012860
- csav3_3g033440
- csav3_3g037350
- csav3_3g046980
- csav3_5g034170
- csav3_5g035370

Cell division > meiotic recombination > meiotic crossover (32):
csav3_2g009520, csav3_3g049940, csav3_6g002720, csav3_7g028190, csav3_3g048690, csav3_1g000400, csav3_7g021010, csav3_3g011330, csav3_3g017010, csav3_2g033200, csav3_6g005860, csav3_3g015100, csav3_5g040440, csav3_5g027240, csav3_3g019190, csav3_6g042140, csav3_3g004590, csav3_1g003350, csav3_2g033030, csav3_3g000200, csav3_3g039390, csav3_2g034150, csav3_4g008720, csav3_1g000900, csav3_1g008850,
csav3_6g022390, csav3_5g036480, csav3_5g004390, csav3_1g009910, csav3_4g008200, csav3_1g014310, csav3_6g013130

Cell division > meiotic recombination > meiotic exit (3):
csav3_1g037190, csav3_1g037210, csav3_6g047310
